Organism: Fluviicoccus keumensis. Proteins placed by automatic annotation (unreviewed entries).

Member: glycerol-3-phosphate dehydrogenase [NAD(P)(+)] (EC 1.1.1.94); glycerol-3-phosphate dehydrogenase (NAD(+)) (EC 1.1.1.8). Genes: gpsA (EV700_2947, A0A4Q7YIU9)
  sn-glycerol 3-phosphate + NAD(+) = dihydroxyacetone phosphate + NADH + H(+) [RHEA:11092]
  sn-glycerol 3-phosphate + NADP(+) = dihydroxyacetone phosphate + NADPH + H(+) [RHEA:11096]

Pathway: glycerophospholipid metabolism (membrane lipid metabolism) in Fluviicoccus keumensis.
